TCA cycle in Hymenobacter glacialis CCM 8648
Subsystem of EMBL GEMs Hymenobacter glacialis CCM 8648, a genome-scale metabolic model of Hymenobacter glacialis CCM 8648. It holds 4 reactions and 6 genes.
The model file names no subsystems; reactions are grouped by the subsystem or pathway that their identifiers have in BiGG, VMH, KEGG or MetaCyc, so a group may be only a fragment of its pathway.

1. FRD5, EC 1.3.99.1
   Fumarate + Menaquinol 6 => Succinate + Menaquinone 6  (cytosol)

2. Pyruvate carboxylase, EC 6.4.1.1
   ATP + Bicarbonate + Pyruvate => ADP + H+ + Oxaloacetate + Phosphate  (cytosol)
   Genes: WP_070733617.1 or WP_070735202.1 or WP_070735589.1

3. Pyruvate dehydrogenase (dihydrolipoamide dehydrogenase) reversible, EC 1.8.1.4
   NAD+ + Dihydrolipoamide => H+ + NADH + Lipoamide  (cytosol)
   Genes: WP_070735374.1 or WP_070735515.1

4. Oxoglutarate dehydrogenase (lipoamide), EC 1.2.4.2
   2-Oxoglutarate + H+ + Lipoamide <=> CO2 + S Succinyldihydrolipoamide  (cytosol)
   Genes: WP_070735521.1

Genes: WP_070735521.1, WP_070733617.1, WP_070735202.1, WP_070735589.1, WP_070735374.1, WP_070735515.1